EMBL GEMs Gloeobacter violaceus PCC 7421: Vitamins and Cofactor Biosynthesis
Organism: Gloeobacter violaceus PCC 7421
6 reactions and 5 genes.
The model file names no subsystems; reactions are grouped by the subsystem or pathway that their identifiers have in BiGG, VMH, KEGG or MetaCyc, so a group may be only a fragment of its pathway.

1. Oxygen Independent coproporphyrinogen-III oxidase (CPPPGOAN2)
   2 S-Adenosyl-L-methionine + Coproporphyrinogen III + 2 NADPH + 2 Ferredoxin (oxidized form 4:2) -> 2 CO2 + 2 5'-Deoxyadenosine + 2 H+ + 2 L-Methionine + 2 NADP+ + Protoporphyrinogen IX + 2 Ferredoxin (reduced form 4:2)  (cytosol)
   Genes: NP_926031.1

2. Protoporphyrinogen oxidase (anaerobic, FAD) (PPPGO4)
   3 FAD + Protoporphyrinogen IX -> 3 FADH2 + Protoporphyrin  (cytosol)
   Genes: NP_923889.1

3. Hydroxymethylpyrimidine kinase (UTP) (HMPK3)
   4-Amino-5-hydroxymethyl-2-methylpyrimidine + UTP -> 4-Amino-2-methyl-5-phosphomethylpyrimidine + H+ + UDP  (cytosol)
   Genes: NP_924457.1

4. Hydroxymethylpyrimidine kinase (GTP) (HMPK4)
   4-Amino-5-hydroxymethyl-2-methylpyrimidine + GTP -> 4-Amino-2-methyl-5-phosphomethylpyrimidine + GDP + H+  (cytosol)
   Genes: NP_924457.1

5. 5,10-methylenetetrahydrofolate reductase (FADH2) (MTHFR), EC 1.7.99.5
   FADH2 + H+ + 5,10-Methylenetetrahydrofolate -> 5-Methyltetrahydrofolate + FAD  (cytosol)
   Genes: NP_923735.1

6. Phosphopantothenate-cysteine ligase (PPNCL), EC 6.3.2.5
   D-4'-Phosphopantothenate + CTP + L-Cysteine -> N-((R)-4-Phosphopantothenoyl)-L-cysteine + CDP + H+ + Phosphate  (cytosol)
   Genes: NP_924494.1